# Pantothenate and CoA biosynthesis - Brucella pinnipedialis B2/94
KEGG pathway bpp00770
Organism: Brucella pinnipedialis B2/94 (Prokaryotes > Bacteria > Alphaproteobacteria > Brucella)
Projected from a reference pathway through KEGG orthologs, so not all of it need apply to this organism.
Class: Metabolism > Metabolism of cofactors and vitamins

## Coenzyme A biosynthesis, pantothenate => CoA (module M00120, complete in this genome)
(1) Pantothenate => D-4'-Phosphopantothenate. ATP + Pantothenate <=> ADP + D-4'-Phosphopantothenate (R03018, EC 2.7.1.33). Catalysed by type I pantothenate kinase: coaA (BPI_I2145).
(2) D-4'-Phosphopantothenate => (R)-4'-Phosphopantothenoyl-L-cysteine. CTP + D-4'-Phosphopantothenate + L-Cysteine <=> CMP + Diphosphate + (R)-4'-Phosphopantothenoyl-L-cysteine (R04231, EC 6.3.2.5). Catalysed by phosphopantothenoylcysteine decarboxylase / phosphopantothenate---cysteine ligase: coaBC (BPI_II1120).
(3) (R)-4'-Phosphopantothenoyl-L-cysteine => Pantetheine 4'-phosphate. (R)-4'-Phosphopantothenoyl-L-cysteine <=> Pantetheine 4'-phosphate + CO2 (R03269, EC 4.1.1.36). Catalysed by phosphopantothenoylcysteine decarboxylase / phosphopantothenate---cysteine ligase: coaBC.
(4) Pantetheine 4'-phosphate <=> Dephospho-CoA. ATP + Pantetheine 4'-phosphate <=> Diphosphate + Dephospho-CoA (R03035, EC 2.7.7.3). Catalysed by pantetheine-phosphate adenylyltransferase: coaD (BPI_I1142).
(5) Dephospho-CoA => CoA. ATP + Dephospho-CoA <=> ADP + CoA (R00130, EC 2.7.1.24). Catalysed by dephospho-CoA kinase: coaE (BPI_I2128).

## Pyrimidine degradation, uracil => beta-alanine, thymine => 3-aminoisobutanoate (module M00046, complete in this genome)
(1) Uracil <=> 5,6-Dihydrouracil. 5,6-Dihydrouracil + NAD+ <=> Uracil + NADH + H+ (R00977, EC 1.3.1.1). Catalysed by dihydropyrimidine dehydrogenase (NAD+) subunit PreT: BPI_I318; dihydropyrimidine dehydrogenase (NAD+) subunit PreA: BPI_I317.
(2) 5,6-Dihydrouracil => 3-Ureidopropionate. 5,6-Dihydrouracil + H2O <=> 3-Ureidopropionate (R02269, EC 3.5.2.2). Catalysed by dihydropyrimidinase: dht (BPI_I313).
(3) 3-Ureidopropionate => beta-Alanine. 3-Ureidopropionate + H2O <=> beta-Alanine + CO2 + Ammonia (R00905, EC 3.5.1.6). Catalysed by beta-ureidopropionase / N-carbamoyl-L-amino-acid hydrolase: BPI_I314.
(4) New starting compound: Thymine => (R)-5,6-Dihydrothymine. (R)-5,6-Dihydrothymine + NAD+ <=> Thymine + NADH + H+ (R11026, EC 1.3.1.1). Catalysed by dihydropyrimidine dehydrogenase (NAD+) subunit PreT: BPI_I318; dihydropyrimidine dehydrogenase (NAD+) subunit PreA: BPI_I317.
(5) (R)-5,6-Dihydrothymine => (R)-3-Ureidoisobutyrate. (R)-5,6-Dihydrothymine + H2O <=> (R)-3-Ureidoisobutyrate (R03055, EC 3.5.2.2). Catalysed by dihydropyrimidinase: dht.
(6) (R)-3-Ureidoisobutyrate => (R)-3-Amino-2-methylpropanoate. (R)-3-Ureidoisobutyrate + H2O <=> (R)-3-Amino-2-methylpropanoate + CO2 + Ammonia (R04666, EC 3.5.1.6). Catalysed by beta-ureidopropionase / N-carbamoyl-L-amino-acid hydrolase: BPI_I314.

## Pantothenate biosynthesis, valine/L-aspartate => pantothenate (module M00119, partly present)
(1) L-Valine <=> 3-Methyl-2-oxobutanoic acid. L-Valine + 2-Oxoglutarate <=> 3-Methyl-2-oxobutanoic acid + L-Glutamate (R01214, EC 2.6.1.42). Catalysed by branched-chain amino acid aminotransferase: BPI_II724.
(2) 3-Methyl-2-oxobutanoic acid => 2-Dehydropantoate. 5,10-Methylenetetrahydrofolate + 3-Methyl-2-oxobutanoic acid + H2O <=> Tetrahydrofolate + 2-Dehydropantoate (R01226, EC 2.1.2.11). Catalysed by 3-methyl-2-oxobutanoate hydroxymethyltransferase: panB (BPI_I365).
(3) 2-Dehydropantoate <=> (R)-Pantoate. Reaction R02472. No gene is listed for this step.
(4) New starting compound: L-Aspartate => beta-Alanine. Reaction R00489. No gene is listed for this step.
(5) (R)-Pantoate + beta-Alanine => Pantothenate. ATP + (R)-Pantoate + beta-Alanine <=> AMP + Diphosphate + Pantothenate (R02473, EC 6.3.2.1). Catalysed by pantoate--beta-alanine ligase: panC (BPI_I364).

## Further reactions
  3-Aminopropanal => beta-Alanine. 3-Aminopropanal + NAD+ + H2O <=> beta-Alanine + NADH + H+ (R00904, EC 1.2.1.3). Catalysed by aldehyde dehydrogenase (NAD+): BPI_II1069, BPI_II571, BPI_II729.
  Pantetheine 4'-phosphate <=> Dephospho-CoA. Dephospho-CoA + H2O <=> Pantetheine 4'-phosphate + AMP (R03036, EC 3.6.1.9). Catalysed by nucleoside triphosphate diphosphatase: mazG (BPI_I1110).
  CoA + Apo-[acyl-carrier protein] => Acyl-carrier protein + Adenosine 3',5'-bisphosphate. CoA + Apo-[acyl-carrier protein] <=> Adenosine 3',5'-bisphosphate + Acyl-carrier protein (R01625, EC 2.7.8.7). Catalysed by holo-[acyl-carrier protein] synthase: acpS (BPI_I694).
  Pyruvate => (S)-2-Acetolactate. (S)-2-Acetolactate + CO2 <=> 2 Pyruvate (R00226, EC 2.2.1.6). Catalysed by acetolactate synthase I/II/III large subunit: ilvB (BPI_I1440), BPI_II1001, BPI_II558; acetolactate synthase I/III small subunit: ilvN (BPI_I1439).
  (S)-2-Acetolactate => (R)-2,3-Dihydroxy-3-methylbutanoate. (R)-2,3-Dihydroxy-3-methylbutanoate + NADP+ <=> (S)-2-Acetolactate + NADPH + H+ (R04439, EC 1.1.1.86). Catalysed by ketol-acid reductoisomerase: ilvC (BPI_I1430).
  (R)-2,3-Dihydroxy-3-methylbutanoate => 3-Methyl-2-oxobutanoic acid. (R)-2,3-Dihydroxy-3-methylbutanoate <=> 3-Methyl-2-oxobutanoic acid + H2O (R04441, EC 4.2.1.9). Catalysed by dihydroxy-acid dehydratase: ilvD (BPI_I100).
  Pantetheine => Pantetheine 4'-phosphate. ATP + Pantetheine <=> ADP + Pantetheine 4'-phosphate (R02971, EC 2.7.1.33). Catalysed by type I pantothenate kinase: coaA.
  N-((R)-Pantothenoyl)-L-cysteine => (R)-4'-Phosphopantothenoyl-L-cysteine. ATP + N-((R)-Pantothenoyl)-L-cysteine <=> ADP + (R)-4'-Phosphopantothenoyl-L-cysteine (R04391, EC 2.7.1.33). Catalysed by type I pantothenate kinase: coaA.

## Compounds on the reference map, across all species
CoA; Pyruvate; L-Aspartate; Adenosine 3',5'-bisphosphate; L-Cysteine; beta-Alanine; Uracil; 3-Methyl-2-oxobutanoic acid; L-Valine; Acyl-carrier protein; 5,6-Dihydrouracil; (R)-Pantoate; Spermine; Pantetheine; Pantothenate; Dephospho-CoA; 2-Dehydropantoate; (R)-4-Dehydropantoate; (R)-3,3-Dimethylmalate; Pantetheine 4'-phosphate; 3-Ureidopropionate; D-4'-Phosphopantothenate; Apo-[acyl-carrier protein]; N-((R)-Pantothenoyl)-L-cysteine; (R)-2,3-Dihydroxy-3-methylbutanoate; (R)-4'-Phosphopantothenoyl-L-cysteine; 3-Aminopropanal; Pantothenol; (S)-2-Acetolactate; (R)-4-Phosphopantoate

## Modules complete in this genome
  Valine/isoleucine biosynthesis, pyruvate => valine / 2-oxobutanoate => isoleucine (M00019)
  Pyrimidine degradation, uracil => beta-alanine, thymine => 3-aminoisobutanoate (M00046)
  Coenzyme A biosynthesis, pantothenate => CoA (M00120)

## Related pathways
  Glycolysis / Gluconeogenesis; Pyrimidine metabolism; Alanine, aspartate and glutamate metabolism; Cysteine and methionine metabolism; Arginine and proline metabolism; beta-Alanine metabolism; Propanoate metabolism
